Siroheme biosynthesis in Botryobasidium botryosum FD-172 SS1

Class: Porphyrin-containing compound metabolism. Proteins placed by automatic annotation (unreviewed entries).

Sub-pathway: sirohydrochlorin from precorrin-2
Step 1 of 1: precorrin-2 dehydrogenase (EC 1.3.1.76). Genes: BOTBODRAFT_84978 (A0A067MNM3)
  precorrin-2 + NAD(+) = sirohydrochlorin + NADH + 2 H(+) [RHEA:15613]
